MapMan bin: Protein biosynthesis > translation initiation > Pre-Initiation Complex (PIC) module > eIF2 Met-tRNA binding factor activity > eIF2 Met-tRNA binding factor complex > component eIF2-beta
Species: Triticum aestivum
Database: MapMan bin assignment (PLAZA 5.0)
Identifier: 17.4.1.2.1.2
Parent bin: Protein biosynthesis > translation initiation > Pre-Initiation Complex (PIC) module > eIF2 Met-tRNA binding factor activity > eIF2 Met-tRNA binding factor complex

Genes assigned to this bin (6):
LOC123085783 LOC123097554 LOC123184716 LOC123040613 LOC543269 LOC123048695
